Pathway: Valine, leucine and isoleucine degradation - Oecophyllibacter saccharovorans
KEGG pathway neh00280
Organism: Oecophyllibacter saccharovorans (Prokaryotes > Bacteria > Alphaproteobacteria > Oecophyllibacter)
Projected from a reference pathway through KEGG orthologs, so not all of it need apply to this organism.
Only part of this genome's gene assignments is listed here.
Class: Metabolism > Amino acid metabolism

## Reactions
- L-Leucine <=> 4-Methyl-2-oxopentanoate. L-Leucine + 2-Oxoglutarate <=> 4-Methyl-2-oxopentanoate + L-Glutamate (R01090, EC 2.6.1.42). Catalysed by branched-chain amino acid aminotransferase: E3E11_02905, E3E11_05415.
- Enzyme N6-(dihydrolipoyl)lysine => Enzyme N6-(lipoyl)lysine. Enzyme N6-(dihydrolipoyl)lysine + NAD+ <=> Enzyme N6-(lipoyl)lysine + NADH + H+ (R07618, EC 1.8.1.4). Catalysed by dihydrolipoyl dehydrogenase: lpdA (E3E11_07910).
- L-Valine <=> 3-Methyl-2-oxobutanoic acid. L-Valine + 2-Oxoglutarate <=> 3-Methyl-2-oxobutanoic acid + L-Glutamate (R01214, EC 2.6.1.42). Catalysed by branched-chain amino acid aminotransferase: E3E11_02905, E3E11_05415.
- L-Isoleucine <=> (S)-3-Methyl-2-oxopentanoic acid. L-Isoleucine + 2-Oxoglutarate <=> (S)-3-Methyl-2-oxopentanoic acid + L-Glutamate (R02199, EC 2.6.1.42). Catalysed by branched-chain amino acid aminotransferase: E3E11_02905, E3E11_05415.
